Organism: Buphagus erythrorhynchus. Proteins placed by automatic annotation (unreviewed entries).

Sub-pathway: protein N(6)-(lipoyl)lysine from lipoate
Step 2 of 2: lipoyl amidotransferase (EC 2.3.1.200). Genes: Lipt1 (BUPERY_R01588, A0A7L3H0F9)
  N(6)-[(R)-lipoyl]-L-lysyl-[glycine-cleavage complex H protein] + L-lysyl-[lipoyl-carrier protein] = L-lysyl-[glycine-cleavage complex H protein] + N(6)-[(R)-lipoyl]-L-lysyl-[lipoyl-carrier protein] [RHEA:16413]
  (R)-lipoyl-5'-AMP + L-lysyl-[lipoyl-carrier protein] = N(6)-[(R)-lipoyl]-L-lysyl-[lipoyl-carrier protein] + AMP + 2 H(+) [RHEA:20473]

Pathway: protein lipoylation via exogenous pathway (protein modification) in Buphagus erythrorhynchus.
